Organism: Marchantia polymorpha
Source: MapMan bin assignment (PLAZA 5.0)

Genes assigned to this bin (1):
- Mapoly0122s0006

MapMan bin: Vesicle trafficking > post-Golgi trafficking > vesicle tethering > TRAPP-II complex-specific components > component TRAPPC13
Identifier: 22.3.4.6.4
Parent bin: Vesicle trafficking > post-Golgi trafficking > vesicle tethering > TRAPP-II complex-specific components
